# Nonribosomal peptide structures - Enterococcus gilvus
KEGG pathway egv01054
Organism: Enterococcus gilvus (Prokaryotes > Bacteria > Bacilli > Enterococcus)
The steps and any description are KEGG's general ones. This genome's genes are matched to them by orthology.
Class: Metabolism > Metabolism of terpenoids and polyketides

Genes:
  EGCR1_06310: amino acid racemase [K01779; EC 5.1.1.13]
